# D-Amino acid metabolism - Lacticaseibacillus parahuelsenbergensis
KEGG pathway lpah00470
Organism: Lacticaseibacillus parahuelsenbergensis (Prokaryotes > Bacteria > Bacilli > Lacticaseibacillus)
The steps and any description are KEGG's general ones. This genome's genes are matched to them by orthology.
Only part of this genome's gene assignments is listed here.
Class: Metabolism > Metabolism of other amino acids

[Reactions]
L-Alanine <=> D-Alanine (R00401, EC 5.1.1.1). Catalysed by alanine racemase: alr (LACPH_002407).
D-Alanine => O-D-Alanyl-poly(ribitol phosphate). ATP + D-Alanine + Poly(ribitol phosphate) <=> AMP + Diphosphate + O-D-Alanyl-poly(ribitol phosphate) (R02718, EC 6.1.1.13). Catalysed by D-alanine--poly(phosphoribitol) ligase subunit 1: dltA (LACPH_000724); D-alanine--poly(phosphoribitol) ligase subunit 2: dltC (LACPH_000726).
D-Glutamine => D-Glutamate. D-Glutamine + H2O <=> D-Glutamate + Ammonia (R01579, EC 3.5.1.2). Catalysed by phosphoribosylformylglycinamidine synthase subunit PurQ / glutaminase: purQ (LACPH_001638).
D-Glutamate => UDP-N-acetylmuramoyl-L-alanyl-D-glutamate. ATP + UDP-N-acetylmuramoyl-L-alanine + D-Glutamate <=> ADP + Orthophosphate + UDP-N-acetylmuramoyl-L-alanyl-D-glutamate (R02783, EC 6.3.2.9). Catalysed by UDP-N-acetylmuramoylalanine--D-glutamate ligase: murD (LACPH_001182).
LL-2,6-Diaminoheptanedioate <=> meso-2,6-Diaminoheptanedioate (R02735, EC 5.1.1.7). Catalysed by diaminopimelate epimerase: dapF (LACPH_000102).
meso-2,6-Diaminoheptanedioate => L-Lysine. meso-2,6-Diaminoheptanedioate <=> L-Lysine + CO2 (R00451, EC 4.1.1.20). Catalysed by diaminopimelate decarboxylase: lysA (LACPH_000100).
